Histidine biosynthesis in Luteimicrobium xylanilyticum HY-24

Genome GCF_009429125.1 (Actinomycetota); 9 of 11 orthologous groups present.

- PrsA, Phosphoribosylpyrophosphate synthetase (COG0462; EC 2.7.6.1): KDY119_RS00550 (WP_036955147.1, 329 aa), KDY119_RS14005 (WP_083890737.1, 328 aa)
  D-ribose 5-phosphate + ATP = 5-phospho-alpha-D-ribose 1-diphosphate + AMP + H(+)
- HisG, ATP phosphoribosyltransferase (COG0040; EC 2.4.2.17): KDY119_RS09075 (WP_036950192.1, 282 aa)
  1-(5-phospho-beta-D-ribosyl)-ATP + diphosphate = 5-phospho-alpha-D-ribose 1-diphosphate + ATP
- HisI2, Phosphoribosyl-ATP pyrophosphohydrolase (COG0140; EC 3.6.1.31): KDY119_RS09080 (WP_036950190.1, 87 aa)
  1-(5-phospho-beta-D-ribosyl)-ATP + H2O = 1-(5-phospho-beta-D-ribosyl)-5'-AMP + diphosphate + H(+)
- HisI1, Phosphoribosyl-AMP cyclohydrolase (COG0139; EC 3.5.4.19): KDY119_RS08415 (WP_036951034.1, 133 aa)
  1-(5-phospho-beta-D-ribosyl)-5'-AMP + H2O = 1-(5-phospho-beta-D-ribosyl)-5-[(5-phospho-beta-D-ribosylamino)methylideneamino]imidazole-4-carboxamide
- HisA, Phosphoribosylformimino-5-aminoimidazole carboxamide ribonucleotide (ProFAR) isomerase (COG0106; EC 5.3.1.16): KDY119_RS07580 (WP_153022145.1, 243 aa)
  1-(5-phospho-beta-D-ribosyl)-5-[(5-phospho-beta-D-ribosylamino)methylideneamino]imidazole-4-carboxamide = 5-[(5-phospho-1-deoxy-D-ribulos-1-ylimino)methylamino]-1-(5-phospho-beta-D-ribosyl)imidazole-4-carboxamide
- HisF, Imidazole glycerol-phosphate, synthase subunit (COG0107; EC 4.3.2.10): KDY119_RS08390 (WP_036950367.1, 256 aa)
  5-[(5-phospho-1-deoxy-D-ribulos-1-ylimino)methylamino]-1-(5-phospho-beta-D-ribosyl)imidazole-4-carboxamide + L-glutamine = D-erythro-1-(imidazol-4-yl)glycerol 3-phosphate + 5-amino-1-(5-phospho-beta-D-ribosyl)imidazole-4-carboxamide + L-glutamate + H(+)
- HisH, Imidazole glycerol-phosphate synthase, glutamine amidotransferase subunit (COG0118; EC 4.3.2.10): KDY119_RS07575 (WP_036951285.1, 223 aa)
  5-[(5-phospho-1-deoxy-D-ribulos-1-ylimino)methylamino]-1-(5-phospho-beta-D-ribosyl)imidazole-4-carboxamide + L-glutamine = D-erythro-1-(imidazol-4-yl)glycerol 3-phosphate + 5-amino-1-(5-phospho-beta-D-ribosyl)imidazole-4-carboxamide + L-glutamate + H(+)
- HisB2, Imidazole glycerol-phosphate dehydratase (COG0131; EC 4.2.1.19): KDY119_RS07565 (WP_153022144.1, 220 aa)
  D-erythro-1-(imidazol-4-yl)glycerol 3-phosphate = 3-(imidazol-4-yl)-2-oxopropyl phosphate + H2O
- HisD, Histidinol dehydrogenase (COG0141; EC 1.1.1.23): KDY119_RS07540 (WP_153022141.1, 450 aa)
  L-histidinol + 2 NAD(+) + H2O = L-histidine + 2 NADH + 3 H(+)
Not found in this genome: HisB1/GmhB (COG0241), HIS2 (COG1387)
